Gut microbiome atlas model msp_0737: Tropane, piperidine and pyridine alkaloid biosynthesis
Organism: unclassified Clostridiales Family XIII. Incertae Sedis (metagenomic species pangenome msp_0737)
3 reactions.
The model file names no subsystems; reactions are grouped by the subsystem or pathway that their identifiers have in BiGG, VMH, KEGG or MetaCyc, so a group may be only a fragment of its pathway.

- NADH + NH3 + H+ + Allysine → H2O + NAD + L-Lysine in the cytosol. L-Lysine:NAD+ 6-oxidoreductase (deaminating) (EC 1.4.1.18), no gene assigned.
- H2O + NAD + L-Lysine ⇌ NADH + NH3 + H+ + 2-Aminoadipate 6-semialdehyde in the cytosol. L-Lysine:NAD+ 6-oxidoreductase (deaminating) (EC 1.4.1.18), no gene assigned.
- 2-Aminoadipate 6-semialdehyde → H2O + H+ + delta1-Piperideine-6-L-carboxylate in the cytosol. 2-Aminoadipate 6-semialdehyde (EC 1.4.1.18), no gene assigned.